Gut microbiome atlas model msp_1294: Alanine, aspartate and glutamate metabolism
Organism: unclassified Veillonella (metagenomic species pangenome msp_1294)
14 reactions.
The model file names no subsystems; reactions are grouped by the subsystem or pathway that their identifiers have in BiGG, VMH, KEGG or MetaCyc, so a group may be only a fragment of its pathway.

reaction | equation | compartment | EC | gene rule | PMID
rxn00200: 2-Oxoglutaramate amidohydrolase | H2O + 2-Oxoglutaramate → NH3 + 2-Oxoglutarate | cytosol | 3.5.1.3 | - | -
rxn00182: L-Glutamate:NAD+ oxidoreductase (deaminating) | NADH + NH3 + 2-Oxoglutarate + H+ → H2O + NAD + L-Glutamate | cytosol | 1.4.1.2, 1.4.1.3, 1.4.1.4 | - | -
rxn00187: L-Glutamate:ammonia ligase (ADP-forming) | ATP + NH3 + L-Glutamate → ADP + Phosphate + L-Glutamine + H+ | cytosol | 6.3.1.2 | - | -
rxn00189: L-Glutamine amidohydrolase | H2O + L-Glutamine → NH3 + L-Glutamate | cytosol | 3.5.1.2, 3.5.1.38, 6.3.5.5 | - | -
rxn00260: L-Aspartate:2-oxoglutarate aminotransferase | 2-Oxoglutarate + L-Aspartate ⇌ L-Glutamate + Oxaloacetate | cytosol | 2.6.1.1 | - | -
rxn01204: 4-Aminobutanoate:2-oxoglutarate aminotransferase | 2-Oxoglutarate + GABA ⇌ L-Glutamate + 4-Oxobutanoate | cytosol | 2.6.1.19 | - | -
rxn00416: L-aspartate:L-glutamine amido-ligase (AMP-forming) | H2O + ATP + L-Aspartate + L-Glutamine → PPi + AMP + L-Glutamate + L-Asparagine | cytosol | 6.3.5.4 | - | -
rxn00342: L-Asparagine amidohydrolase | H2O + L-Asparagine → NH3 + L-Aspartate | cytosol | 3.5.1.1, 3.5.1.38 | - | -
rxn00347: L-Aspartate ammonia-lyase | L-Aspartate → NH3 + Fumarate | cytosol | 3.5.1.38, 4.3.1.1 | - | -
rxn01434: L-Citrulline:L-aspartate ligase (AMP-forming) | ATP + L-Aspartate + Citrulline ⇌ PPi + AMP + L-Argininosuccinate | cytosol | 6.3.4.5 | - | -
rxn00802: N-(L-Argininosuccinate) arginie-lyase | L-Argininosuccinate → L-Arginine + Fumarate | cytosol | 4.3.2.1 | - | -
rxn00555: L-Glutamine:D-fructose-6-phosphate aminotransferase (hexose | L-Glutamine + D-fructose-6-phosphate → L-Glutamate + D-Glucosamine phosphate | cytosol | 2.6.1.16 | - | -
rxn00184: L-Glutamate:NADP+ oxidoreductase (deaminating) | NADPH + NH3 + 2-Oxoglutarate + H+ → H2O + NADP + L-Glutamate | cytosol | 1.4.1.3, 1.4.1.4 | - | -
rxn00254: 2-Oxosuccinamate amidohydrolase | H2O + 2-Oxosuccinamate → NH3 + Oxaloacetate | cytosol | 3.5.1.3 | - | -